Gut microbiome atlas model msp_0705: Peptidoglycan biosynthesis
Organism: unclassified Lachnoclostridium (metagenomic species pangenome msp_0705)
8 reactions.
The model file names no subsystems; reactions are grouped by the subsystem or pathway that their identifiers have in BiGG, VMH, KEGG or MetaCyc, so a group may be only a fragment of its pathway.

reaction | equation | compartment | EC | gene rule | PMID
UDP-N-acetylmuramoyl-L-alanyl-D-glutamyl-L-lysine:alanyl-D-alanine | ATP + Ala-Ala + UDP-N-acetylmuramoyl-L-alanyl-D-glutamyl-L-lysine → ADP + Phosphate + H+ + UDP-N-acetylmuramoyl-L-alanyl-D-glutamyl-L-lysyl-D-alanyl-D-alanine | cytosol | 6.3.2.10 | - | -
UDP-N-acetylmuramoyl-L-alanyl-D-glutamyl-L-lysine:alanyl-D-alanine | ATP + Ala-Ala + UDP-N-acetylmuramoyl-L-alanyl-gamma-D-glutamyl-L-lysine → ADP + Phosphate + H+ + UDPMurAc(oyl-L-Ala-D-gamma-Glu-L-Lys-D-Ala-D-Ala) | cytosol | 6.3.2.10 | - | -
UDPMurAc(oyl-L-Ala-D-gamma-Glu-L-Lys-D-Ala-D-Ala):undecaprenyl- | Undecaprenylphosphate + UDPMurAc(oyl-L-Ala-D-gamma-Glu-L-Lys-D-Ala-D-Ala) ⇌ UMP + MurAc(oyl-L-Ala-D-gamma-Glu-L-Lys-D-Ala-D-Ala)-diphospho- undecaprenol | cytosol | 2.7.8.13 | - | -
UDPMurAc(oyl-L-Ala-D-gamma-Glu-L-Lys-D-Ala-D-Ala):undecaprenyl- | Undecaprenylphosphate + UDP-N-acetylmuramoyl-L-alanyl-D-glutamyl-6-carboxy-L-lysyl-D-alanyl- D-alanine ⇌ UMP + Undecaprenyl-diphospho-N-acetylmuramoyl-L-alanyl-D-glutamyl-meso-2-6-diaminopimeloyl-D-alanyl-D-alanine | cytosol | 2.7.8.13 | - | -
UDP-N-acetylglucosamine-N-acetylmuramyl-(pentapeptide)pyrophosphoryl-undecaprenol N-acetylglucosamine transferase | UDP-N-acetylglucosamine + Undecaprenyl-diphospho-N-acetylmuramoyl-L-alanyl-D-glutamyl-meso-2-6-diaminopimeloyl-D-alanyl-D-alanine ⇌ UDP + Undecaprenyl-diphospho-N-acetylmuramoyl--N-acetylglucosamine-L-ala-D-glu-meso-2-6-diaminopimeloyl-D-ala-D-ala | cytosol | 2.4.1.227 | - | -
UDP-N-acetylglucosamine-N-acetylmuramyl-(pentapeptide)pyrophosphoryl-undecaprenol N-acetylglucosamine transferase | UDP-N-acetylglucosamine + MurAc(oyl-L-Ala-D-gamma-Glu-L-Lys-D-Ala-D-Ala)-diphospho- undecaprenol ⇌ UDP + Undecaprenyl-diphospho-N-acetylmuramoyl-(N-acetylglucosamine)-L-alanyl-gamma-D-glutamyl-L-lysyl-D-alanyl-D-alanine | cytosol | 2.4.1.227 | - | -
Undecaprenyl-diphospho-N-acetylmuramoyl-(N-acetylglucosamine)- | ATP + NH3 + Undecaprenyl-diphospho-N-acetylmuramoyl-(N-acetylglucosamine)-L-alanyl-gamma-D-glutamyl-L-lysyl-D-alanyl-D-alanine → ADP + Phosphate + H+ + Undecaprenyl-diphospho-N-acetylmuramoyl-(N-acetylglucosamine)-L-alanyl-D-isoglutaminyl-L-lysyl-D-alanyl-D-alanine | cytosol | 6.3.1.2 | - | -
Undecaprenyl-diphosphate phosphohydrolase | H2O + Bactoprenyl diphosphate → Phosphate + H+ + Undecaprenylphosphate | cytosol | 3.6.1.27 | - | -